phaeogem Chordaria linearis: ultra-long-chain fatty acid biosynthesis
Organism: Chordaria linearis
20 reactions and 14 genes.

1. RXN-20332
   malonyl-CoA + cerotoyl-CoA + H+ → 3-oxooctacosanoyl-CoA + CO2 + CoA  (cytosol)
   Genes: (C_linearis_contig2_4945_1) or (C_linearis_contig63_13599_1) or (C_linearis_contig14_2876_1) or (C_linearis_contig63_13652_1) or (C_linearis_contig19_4574_1) or (C_linearis_contig27_6813_1) or (C_linearis_contig7_14394_1)

2. RXN-20333
   3-oxooctacosanoyl-CoA + NADPH + H+ → (3R)-3-hydroxyoctacosanoyl-CoA + NADP+  (cytosol)
   Genes: (C_linearis_contig26_6578_1) or (C_linearis_contig15_3313_1) or (C_linearis_contig5_11580_1)

3. RXN-20334
   (3R)-3-hydroxyoctacosanoyl-CoA → trans-octacos-2-enoyl-CoA + H2O  (cytosol)
   Genes: (C_linearis_contig36_9181_1) or (C_linearis_contig73_14936_1)

4. RXN-20335
   trans-octacos-2-enoyl-CoA + NADPH + H+ → octacosanoyl-CoA + NADP+  (cytosol)
   Genes: (C_linearis_contig15_3284_1) or (C_linearis_contig37_9298_1)

5. RXN-20336
   malonyl-CoA + octacosanoyl-CoA + H+ → 3-oxotriacontanoyl-CoA + CO2 + CoA  (cytosol)
   Genes: (C_linearis_contig63_13599_1) or (C_linearis_contig2_4945_1) or (C_linearis_contig27_6813_1) or (C_linearis_contig14_2876_1) or (C_linearis_contig63_13652_1) or (C_linearis_contig19_4574_1) or (C_linearis_contig7_14394_1)

6. RXN-20337
   3-oxotriacontanoyl-CoA + NADPH + H+ → (3R)-3-hydroxytriacontanoyl-CoA + NADP+  (cytosol)
   Genes: (C_linearis_contig26_6578_1) or (C_linearis_contig15_3313_1) or (C_linearis_contig5_11580_1)

7. RXN-20338
   (3R)-3-hydroxytriacontanoyl-CoA → trans-triaconta-2-enoyl-CoA + H2O  (cytosol)
   Genes: (C_linearis_contig36_9181_1) or (C_linearis_contig73_14936_1)

8. RXN-20339
   trans-triaconta-2-enoyl-CoA + NADPH + H+ → triacontanoyl-CoA + NADP+  (cytosol)
   Genes: (C_linearis_contig15_3284_1) or (C_linearis_contig37_9298_1)

9. RXN-20340
   malonyl-CoA + triacontanoyl-CoA + H+ → 3-oxodotriacontanoyl-CoA + CO2 + CoA  (cytosol)
   Genes: (C_linearis_contig63_13599_1) or (C_linearis_contig14_2876_1) or (C_linearis_contig2_4945_1) or (C_linearis_contig27_6813_1) or (C_linearis_contig19_4574_1) or (C_linearis_contig63_13652_1) or (C_linearis_contig7_14394_1)

10. RXN-20341
   3-oxodotriacontanoyl-CoA + NADPH + H+ → (3R)-3-hydroxydotriacontanoyl-CoA + NADP+  (cytosol)
   Genes: (C_linearis_contig5_11580_1) or (C_linearis_contig15_3313_1) or (C_linearis_contig26_6578_1)

11. RXN-20342
   (3R)-3-hydroxydotriacontanoyl-CoA → trans-dotriaconta-2-enoyl-CoA + H2O  (cytosol)
   Genes: (C_linearis_contig73_14936_1) or (C_linearis_contig36_9181_1)

12. RXN-20343
   NADPH + H+ + trans-dotriaconta-2-enoyl-CoA → dotriacontanoyl-CoA + NADP+  (cytosol)
   Genes: (C_linearis_contig15_3284_1) or (C_linearis_contig37_9298_1)

13. RXN-20344
   malonyl-CoA + dotriacontanoyl-CoA + H+ → 3-oxotetratriacontanoyl-CoA + CO2 + CoA  (cytosol)
   Genes: (C_linearis_contig14_2876_1) or (C_linearis_contig19_4574_1) or (C_linearis_contig63_13652_1) or (C_linearis_contig63_13599_1) or (C_linearis_contig7_14394_1) or (C_linearis_contig2_4945_1) or (C_linearis_contig27_6813_1)

14. RXN-20345
   3-oxotetratriacontanoyl-CoA + NADPH + H+ → NADP+ + (3R)-3-hydroxytetratriacontanoyl-CoA  (cytosol)
   Genes: (C_linearis_contig5_11580_1) or (C_linearis_contig15_3313_1) or (C_linearis_contig26_6578_1)

15. RXN-20346
   (3R)-3-hydroxytetratriacontanoyl-CoA → trans-tetratriaconta-2-enoyl-CoA + H2O  (cytosol)
   Genes: (C_linearis_contig73_14936_1) or (C_linearis_contig36_9181_1)

16. RXN-20347
   trans-tetratriaconta-2-enoyl-CoA + NADPH + H+ → tetratriacontanoyl-CoA + NADP+  (cytosol)
   Genes: (C_linearis_contig37_9298_1) or (C_linearis_contig15_3284_1)

17. RXN-20348
   malonyl-CoA + tetratriacontanoyl-CoA + H+ → 3-oxohexatriacontanoyl-CoA + CO2 + CoA  (cytosol)
   Genes: (C_linearis_contig63_13652_1) or (C_linearis_contig19_4574_1) or (C_linearis_contig2_4945_1) or (C_linearis_contig14_2876_1) or (C_linearis_contig63_13599_1) or (C_linearis_contig7_14394_1) or (C_linearis_contig27_6813_1)

18. RXN-20349
   3-oxohexatriacontanoyl-CoA + NADPH + H+ → (3R)-3-hydroxyhexatriacontanoyl-CoA + NADP+  (cytosol)
   Genes: (C_linearis_contig5_11580_1) or (C_linearis_contig15_3313_1) or (C_linearis_contig26_6578_1)

19. RXN-20350
   (3R)-3-hydroxyhexatriacontanoyl-CoA → trans-hexatriaconta-2-enoyl-CoA + H2O  (cytosol)
   Genes: (C_linearis_contig73_14936_1) or (C_linearis_contig36_9181_1)

20. RXN-20351
   trans-hexatriaconta-2-enoyl-CoA + NADPH + H+ → hexatriacontanoyl-CoA + NADP+  (cytosol)
   Genes: (C_linearis_contig37_9298_1) or (C_linearis_contig15_3284_1)